RNA processing > organelle machinery > pre-mRNA splicing > plastidial RNA splicing > group-II intron splicing > CRS2-CAF splicing factor complexes
Glycine max, MapMan bin assignment (PLAZA 5.0)

Identifier: 16.11.4.1.1.9
Parent bin: RNA processing > organelle machinery > pre-mRNA splicing > plastidial RNA splicing > group-II intron splicing
Child terms with annotated genes: RNA processing > organelle machinery > pre-mRNA splicing > plastidial RNA splicing > group-II intron splicing > CRS2-CAF splicing factor complexes > component CRS2 (1); RNA processing > organelle machinery > pre-mRNA splicing > plastidial RNA splicing > group-II intron splicing > CRS2-CAF splicing factor complexes > component CAF (2)

RNA processing > organelle machinery > pre-mRNA splicing > plastidial RNA splicing > group-II intron splicing > CRS2-CAF splicing factor complexes > component CRS2 (1):
- LOC100804132 (chloroplastic group IIB intron splicing facilitator CRS2-B, chloroplastic-like)

RNA processing > organelle machinery > pre-mRNA splicing > plastidial RNA splicing > group-II intron splicing > CRS2-CAF splicing factor complexes > component CAF (2):
- LOC100807804 (CRS2-associated factor 1, chloroplastic)
- LOC100805138 (CRS2-associated factor 1, chloroplastic)
